# O-Antigen nucleotide sugar biosynthesis - Mucilaginibacter xinganensis
KEGG pathway muc00541
Organism: Mucilaginibacter xinganensis (Prokaryotes > Bacteria > Bacteroidota > Mucilaginibacter)
Genes are placed on KEGG's reference pathway by orthology. The organism may not use every step.
Class: Metabolism > Glycan biosynthesis and metabolism

CMP-KDO biosynthesis, ribulose-5P => CMP-KDO (module M00063, complete in this genome):
1) D-Ribulose 5-phosphate <=> D-Arabinose 5-phosphate. D-Arabinose 5-phosphate <=> D-Ribulose 5-phosphate (R01530, EC 5.3.1.13). Catalysed by arabinose-5-phosphate isomerase: MuYL_2800.
2) D-Arabinose 5-phosphate => 3-Deoxy-D-manno-octulosonate 8-phosphate. 3-Deoxy-D-manno-octulosonate 8-phosphate + Orthophosphate <=> Phosphoenolpyruvate + D-Arabinose 5-phosphate + H2O (R03254, EC 2.5.1.55). Catalysed by 2-dehydro-3-deoxyphosphooctonate aldolase (KDO 8-P synthase): MuYL_2801.
3) 3-Deoxy-D-manno-octulosonate 8-phosphate => 3-Deoxy-D-manno-octulosonate. 3-Deoxy-D-manno-octulosonate 8-phosphate + H2O <=> 3-Deoxy-D-manno-octulosonate + Orthophosphate (R03350, EC 3.1.3.45). Catalysed by 3-deoxy-D-manno-octulosonate 8-phosphate phosphatase (KDO 8-P phosphatase): MuYL_3463.
4) 3-Deoxy-D-manno-octulosonate => CMP-3-deoxy-D-manno-octulosonate. CTP + 3-Deoxy-D-manno-octulosonate <=> Diphosphate + CMP-3-deoxy-D-manno-octulosonate (R03351, EC 2.7.7.38). Catalysed by 3-deoxy-manno-octulosonate cytidylyltransferase (CMP-KDO synthetase): MuYL_1904.

dTDP-L-Rha biosynthesis, Glc-1P => dTDP-L-Rha (module M00793, complete in this genome):
1) D-Glucose 1-phosphate => dTDP-glucose. dTTP + D-Glucose 1-phosphate <=> Diphosphate + dTDP-glucose (R02328, EC 2.7.7.24). Catalysed by glucose-1-phosphate thymidylyltransferase: MuYL_1777.
2) dTDP-glucose => dTDP-4-oxo-6-deoxy-D-glucose. dTDP-glucose <=> dTDP-4-oxo-6-deoxy-D-glucose + H2O (R06513, EC 4.2.1.46). Catalysed by dTDP-glucose 4,6-dehydratase: MuYL_0229, MuYL_0231.
3) dTDP-4-oxo-6-deoxy-D-glucose <=> dTDP-4-dehydro-beta-L-rhamnose (R06514, EC 5.1.3.13). Catalysed by dTDP-4-dehydrorhamnose 3,5-epimerase: MuYL_0925.
4) dTDP-4-dehydro-beta-L-rhamnose => dTDP-L-rhamnose. dTDP-L-rhamnose + NADP+ <=> dTDP-4-dehydro-beta-L-rhamnose + NADPH + H+ (R02777, EC 1.1.1.133). Catalysed by dTDP-4-dehydrorhamnose reductase: MuYL_1769, MuYL_1776.

GDP-L-Fuc biosynthesis, GDP-Man => GDP-L-Fuc (module M01016, complete in this genome):
1) GDP-mannose => GDP-4-dehydro-6-deoxy-D-mannose. GDP-mannose <=> GDP-4-dehydro-6-deoxy-D-mannose + H2O (R00888, EC 4.2.1.47). Catalysed by GDPmannose 4,6-dehydratase: MuYL_1741, MuYL_4173.
2) GDP-4-dehydro-6-deoxy-D-mannose => GDP-L-fucose. GDP-L-fucose + NADP+ <=> GDP-4-dehydro-6-deoxy-D-mannose + NADPH + H+ (R05692, EC 1.1.1.271). Catalysed by GDP-L-fucose synthase: MuYL_1742.

ADP-LDmanHep biosynthesis, sedoheptulose-7P => ADP-LDmanHep (module M00064, partly present):
1) Sedoheptulose 7-phosphate <=> D-glycero-beta-D-manno-Heptose 7-phosphate (R05645, EC 5.3.1.28). Catalysed by D-sedoheptulose 7-phosphate isomerase: MuYL_1888.
2) D-glycero-beta-D-manno-Heptose 7-phosphate => D-glycero-beta-D-manno-Heptose 1,7-bisphosphate. Reaction R05646. No gene is listed for this step.
3) D-glycero-beta-D-manno-Heptose 1,7-bisphosphate => D-glycero-beta-D-manno-Heptose 1-phosphate. D-glycero-beta-D-manno-Heptose 1,7-bisphosphate + H2O <=> D-glycero-beta-D-manno-Heptose 1-phosphate + Orthophosphate (R05647, EC 3.1.3.82). Catalysed by D-glycero-D-manno-heptose 1,7-bisphosphate phosphatase: MuYL_2664.
4) D-glycero-beta-D-manno-Heptose 1-phosphate => ADP-D-glycero-beta-D-manno-heptose. ATP + D-glycero-beta-D-manno-Heptose 1-phosphate <=> Diphosphate + ADP-D-glycero-beta-D-manno-heptose (R05644, EC 2.7.7.70). Catalysed by D-glycero-beta-D-manno-heptose 1-phosphate adenylyltransferase: MuYL_1887.
5) ADP-D-glycero-beta-D-manno-heptose => ADP-L-glycero-beta-D-manno-heptose. Reaction R05176. No gene is listed for this step.

GDP-DDmanHep biosynthesis, sedoheptulose-7P => GDP-DDmanHep (module M01028, partly present):
1) Sedoheptulose 7-phosphate <=> D-glycero-alpha-D-manno-Heptose 7-phosphate (R09769, EC 5.3.1.28). Catalysed by D-sedoheptulose 7-phosphate isomerase: MuYL_1888.
2) D-glycero-alpha-D-manno-Heptose 7-phosphate => D-glycero-alpha-D-manno-Heptose 1,7-bisphosphate. Reaction R09770. No gene is listed for this step.
3) D-glycero-alpha-D-manno-Heptose 1,7-bisphosphate => D-glycero-alpha-D-manno-Heptose 1-phosphate. D-glycero-alpha-D-manno-Heptose 1,7-bisphosphate + H2O <=> D-glycero-alpha-D-manno-Heptose 1-phosphate + Orthophosphate (R09771, EC 3.1.3.83). Catalysed by D-glycero-D-manno-heptose 1,7-bisphosphate phosphatase: MuYL_2664.
4) D-glycero-alpha-D-manno-Heptose 1-phosphate => GDP-D-glycero-alpha-D-manno-heptose. Reaction R09772. No gene is listed for this step.

UDP-GalNAcA biosynthesis, UDP-GlcNAc => UDP-GalNAcA (module M01036, partly present):
1) UDP-N-acetyl-alpha-D-glucosamine => UDP-N-acetyl-2-amino-2-deoxy-D-glucuronate. UDP-N-acetyl-alpha-D-glucosamine + 2 NAD+ + H2O <=> UDP-N-acetyl-2-amino-2-deoxy-D-glucuronate + 2 NADH + 2 H+ (R00421, EC 1.1.1.136). Catalysed by UDP-N-acetyl-D-glucosamine/UDP-N-acetyl-D-galactosamine dehydrogenase: MuYL_2850, MuYL_3261.
2) UDP-N-acetyl-2-amino-2-deoxy-D-glucuronate <=> UDP-N-acetyl-D-galactosaminuronic acid. Reaction R08706. No gene is listed for this step.
3) From the substrate of step 1: UDP-N-acetyl-alpha-D-glucosamine => UDP-N-acetyl-D-galactosamine. Reaction R00418. No gene is listed for this step.
4) UDP-N-acetyl-D-galactosamine => UDP-N-acetyl-D-galactosaminuronic acid. UDP-N-acetyl-D-galactosamine + 2 NAD+ + H2O <=> UDP-N-acetyl-D-galactosaminuronic acid + 2 NADH + 2 H+ (R06894, EC 1.1.1.-). Catalysed by UDP-N-acetyl-D-glucosamine/UDP-N-acetyl-D-galactosamine dehydrogenase: MuYL_2850, MuYL_3261.

Further reactions:
- UDP-glucose => UDP-glucuronate. UDP-glucose + H2O + 2 NAD+ <=> UDP-glucuronate + 2 NADH + 2 H+ (R00286, EC 1.1.1.22). Catalysed by UDPglucose 6-dehydrogenase: MuYL_0232.
- N-Acetyl-D-mannosamine 6-phosphate <=> N-Acetylneuraminate 9-phosphate. N-Acetylneuraminate 9-phosphate + Orthophosphate <=> N-Acetyl-D-mannosamine 6-phosphate + Phosphoenolpyruvate + H2O (R04435, EC 2.5.1.56, 2.5.1.57). Catalysed by sialic acid synthase: MuYL_3260.
- UDP-2-acetamido-3-amino-2,3-dideoxy-alpha-D-glucuronate => UDP-2,3-diacetamido-2,3-dideoxy-alpha-D-glucuronate. Acetyl-CoA + UDP-2-acetamido-3-amino-2,3-dideoxy-alpha-D-glucuronate <=> CoA + UDP-2,3-diacetamido-2,3-dideoxy-alpha-D-glucuronate (R10100, EC 2.3.1.201). Catalysed by UDP-2-acetamido-3-amino-2,3-dideoxy-glucuronate N-acetyltransferase: MuYL_1748.
- D-Mannose 6-phosphate => 3-Deoxy-D-glycero-D-galacto-non-2-ulopyranosonate 9-phosphate. Phosphoenolpyruvate + D-Mannose 6-phosphate + H2O <=> 3-Deoxy-D-glycero-D-galacto-non-2-ulopyranosonate 9-phosphate + Orthophosphate (R11439, EC 2.5.1.132). Catalysed by sialic acid synthase: MuYL_3260.
- D-Mannose 1-phosphate <=> GDP-mannose. GTP + D-Mannose 1-phosphate <=> Diphosphate + GDP-mannose (R00885, EC 2.7.7.13). Catalysed by mannose-1-phosphate guanylyltransferase: MuYL_2942.

Modules complete in this genome:
- CMP-KDO biosynthesis, ribulose-5P => CMP-KDO (M00063)
- dTDP-L-Rha biosynthesis, Glc-1P => dTDP-L-Rha (M00793)
- GDP-L-Fuc biosynthesis, GDP-Man => GDP-L-Fuc (M01016)
